One subsystem of 206043.3 (emmamglass/ProbioticsAndWomensHealth), a genome-scale metabolic model of Actinomyces oricola: 3 reactions and 10 genes.
The model file names no subsystems; reactions are grouped by the subsystem or pathway that their identifiers have in BiGG, VMH, KEGG or MetaCyc, so a group may be only a fragment of its pathway.
The model names genes by KEGG entries, such as actn:L083_3019. These are probably homologs, not this organism's own genes.

1. 4-oxalocrotonate tautomerase, EC 5.3.2.-, 5.3.2.6
   2-Hydroxymuconate <=> 4-Oxalocrotonate  (cytosol)
   Genes: actn:L083_3019

2. 4-Carboxymuconolactone carboxy-lyase, EC 4.1.1.44
   4-Carboxymuconolactone + H+ => CO2 + 3-oxoadipate-enol-lactone  (cytosol)
   Genes: rdn:HMPREF0733_10823 or aui:APT62_03570 or mph:MLP_32580 or mgg:MPLG2_0277 or mik:FOE78_12425

3. 4-Carboxymethylbut-3-en-4-olide enol-lactonohydrolase, EC 3.1.1.24
   3-oxoadipate-enol-lactone + H2O <=> 3-Oxoadipate + H+  (cytosol)
   Genes: ccup:BKK81_15645 or byi:BYI23_C003190 or otk:C6570_04000 or lmoi:VV02_10865

Subsystem: Benzoate degradation